Organism: Lujinxingia litoralis. Proteins placed by automatic annotation (unreviewed entries).

Sub-pathway: FAD from FMN
Step 1 of 1: FAD synthase (EC 2.7.7.2); riboflavin kinase (EC 2.7.1.26). Genes: DL240_00800 (A0A328CC83)
  FMN + ATP + H(+) = FAD + diphosphate [RHEA:17237]
  riboflavin + ATP = FMN + ADP + H(+) [RHEA:14357]

Pathway: FAD biosynthesis (cofactor biosynthesis) in Lujinxingia litoralis.
